Pantothenate and CoA biosynthesis in Levilactobacillus hammesii DSM 16381
Subsystem of Lactobacillus hammesii DSM 16381 (Tjmoutinho/Lactobacillus), a genome-scale metabolic model of Levilactobacillus hammesii DSM 16381. It holds 11 reactions and 6 genes.
The model file names no subsystems; reactions are grouped by the subsystem or pathway that their identifiers have in BiGG, VMH, KEGG or MetaCyc, so a group may be only a fragment of its pathway.

reaction | equation | compartment | EC | gene rule | PMID
rxn12510_c: ATP:pantothenate 4'-phosphotransferase | ATP + PAN <-> ADP + H+ + 4-phosphopantothenate | cytosol | 2.7.1.33 | 1423753_._3_._peg_._655 or 1423753_._3_._peg_._655 | -
rxn09177_c: (R)-4'-Phosphopantothenate:L-cysteine ligase | CTP + L-Cysteine + 4-phosphopantothenate -> PPi + CMP + 2 H+ + (R)-4'-Phosphopantothenoyl-L-cysteine | cytosol | 6.3.2.5 | 1423753_._3_._peg_._1595 | -
rxn03047_c: ATP:pantothenate 4'-phosphotransferase | ATP + N-Pantothenoylcysteine <-> ADP + H+ + (R)-4'-Phosphopantothenoyl-L-cysteine | cytosol | 2.7.1.33 | 1423753_._3_._peg_._655 | -
rxn02341_c: N-[(R)-4'-Phosphopantothenoyl]-L-cysteine carboxy-lyase | H+ + (R)-4'-Phosphopantothenoyl-L-cysteine -> CO2 + Phosphopantetheine | cytosol | 4.1.1.36 | 1423753_._3_._peg_._1595 and 1423753_._3_._peg_._1595 | -
rxn02175_c: ATP:pantetheine-4'-phosphate adenylyltransferase | ATP + Phosphopantetheine <-> PPi + Dephospho-CoA | cytosol | 2.7.7.3 | 1423753_._3_._peg_._302 | -
rxn00100_c: ATP:dephospho-CoA 3'-phosphotransferase | ATP + Dephospho-CoA -> ADP + CoA + H+ | cytosol | 2.7.1.24 | 1423753_._3_._peg_._1678 | -
rxn02128_c: ATP:pantothenate 4'-phosphotransferase | ATP + Pantetheine <-> ADP + H+ + Phosphopantetheine | cytosol | 2.7.1.33, 2.7.1.34 | 1423753_._3_._peg_._655 | -
rxn12512_c: (R)-4'-Phosphopantothenate:L-cysteine ligase | ATP + L-Cysteine + 4-phosphopantothenate -> PPi + AMP + 2 H+ + (R)-4'-Phosphopantothenoyl-L-cysteine | cytosol | 6.3.2.5, 6.3.2.51 | 1423753_._3_._peg_._1595 | -
rxn01790_c: (R)-Pantoate:NADP+ 2-oxidoreductase | NADP + Pantoate <-> NADPH + H+ + 2-Dehydropantoate | cytosol | 1.1.1.169 | 1423753_._3_._peg_._529 or 1423753_._3_._peg_._529 | -
rxn00912_c: 5,10-Methylenetetrahydrofolate:3-methyl-2-oxobutanoate hydroxymethyltransferase | H2O + 3-Methyl-2-oxobutanoate + 5-10-Methylenetetrahydrofolate <-> Tetrahydrofolate + 2-Dehydropantoate | cytosol | 2.1.2.11 | 1423753_._3_._peg_._1112 | -
rxn06023_c: CoA:apo-[acyl-carrier-protein] pantetheinephosphotransferase | CoA + apo-ACP -> Adenosine 3-5-bisphosphate + ACP | cytosol | 2.7.8.-, 2.7.8.7 | - | -

Genes: 1423753_._3_._peg_._1595, 1423753_._3_._peg_._1678, 1423753_._3_._peg_._302, 1423753_._3_._peg_._655, 1423753_._3_._peg_._529, 1423753_._3_._peg_._1112